One subsystem of 701042.4 (emmamglass/ProbioticsAndWomensHealth), a genome-scale metabolic model of Mycobacterium marseillense: 5 reactions and 23 genes.
The model file names no subsystems; reactions are grouped by the subsystem or pathway that their identifiers have in BiGG, VMH, KEGG or MetaCyc, so a group may be only a fragment of its pathway.
Identifiers like mmal:CKJ54_01580 are KEGG genes, often of other species, which seem to stand in for this genome's matching genes.

- 2,5-Diaminohexanoate + H2O + NAD <=> 2-Amino-5-oxohexanoate + NADH + NH3 + H+ in the cytosol. 2,5-Diaminohexanoate:NAD+ oxidoreductase (deaminating) (EC 1.4.1.12), encoded by mmal:CKJ54_01580 or myo:OEM_18860 or mmal:CKJ54_07795 or mmal:CKJ54_01475 or mmal:CKJ54_04560 or mmal:CKJ54_08100 or mmal:CKJ54_08385 or mmal:CKJ54_11160 or mdu:MDUV_00200 or mmal:CKJ54_08090 or mmal:CKJ54_09640 or mmal:CKJ54_11145 or mmal:CKJ54_23425 or myo:OEM_16720 or mmal:CKJ54_18075 or mmal:CKJ54_23650 or mmal:CKJ54_11115.
- H2O + NADP + 2,5-Diaminohexanoate <=> NADPH + NH3 + H+ + 2-Amino-5-oxohexanoate in the cytosol. 2,5-Diaminohexanoate:NADP+ oxidoreductase (deaminating) (EC 1.4.1.12), encoded by mmal:CKJ54_01580 or myo:OEM_18860 or mmal:CKJ54_07795 or mmal:CKJ54_01475 or mmal:CKJ54_04560 or mmal:CKJ54_08100 or mmal:CKJ54_08385 or mmal:CKJ54_11160 or mdu:MDUV_00200 or mmal:CKJ54_08090 or mmal:CKJ54_09640 or mmal:CKJ54_11145 or mmal:CKJ54_23425 or myo:OEM_16720 or mmal:CKJ54_18075 or mmal:CKJ54_23650 or mmal:CKJ54_11115.
- NADPH + O2 + L-Lysine => N6-Hydroxy-L-lysine + H2O + NADP in the cytosol. L-lysine 6-monooxygenase (NADPH) (EC 1.14.13.59), encoded by vcy:IX92_17060.
- Acetyl-CoA + N6-Hydroxy-L-lysine => N6-Acetyl-N6-hydroxylysine + CoA in the cytosol. Acetyl-CoA:N6-hydroxy-L-lysine 6-acetyltransferase (EC 2.3.1.102), encoded by srn:A4G23_04769 or cox:E0W60_02340 or stro:STRMOE7_28240.
- 5-Oxopentanoate + H2O + NAD <=> Glutarate + NADH + 2 H+ in the cytosol. glutarate-semialdehyde:NAD+ oxidoreductase (EC 1.2.1.20), encoded by mmal:CKJ54_13190 or mmal:CKJ54_23105.

Subsystem: Lysine degradation